Ubiquinone biosynthesis in Desulfonauticus submarinus

Class: Cofactor biosynthesis. Proteins placed by automatic annotation (unreviewed entries).

Member: demethylmenaquinone methyltransferase (EC 2.1.1.163). Genes: menG (SAMN04488516_10695, A0A1H0E249)
  a 2-demethylmenaquinol + S-adenosyl-L-methionine = a menaquinol + S-adenosyl-L-homocysteine + H(+) [RHEA:42640]
